Phosphatidylcholine biosynthesis in Drosophila grimshawi

Class: Phospholipid metabolism. Proteins placed by automatic annotation (unreviewed entries).

Other members. Genes: Dgri\GH14503 (Dgri_GH14503, B4IZK3)
